A KEGG organism pathway
Organism: Anabaena cylindrica (Prokaryotes > Bacteria > Cyanobacteriota > Anabaena)
Derived from the reference map by orthology, which does not show that the pathway is active here.

Interactions and regulation (reference wiring, genes placed by orthology)
- Key: -> activation, -| inhibition, => induced expression, =| repressed expression, --- binding, -+- dissociation, ..> indirect effect, -/- lost interaction, ... state change.
- Anacy_0698 [oxa] -| beta-Lactam antibiotics
- beta-Lactam antibiotics -| Anacy_4381 [mrcA]/Anacy_0325 [mrcA]/Anacy_3027 [mrcA]; Anacy_3181 [mrdA]; Anacy_4735 [ftsI]
- beta-Lactam antibiotics -> Anacy_4862 [ampG] (indirect effect)
- Anacy_4862 [ampG] -> Anacy_3876 [nagZ] (indirect effect)
- Anacy_5139 [penP]/Anacy_1841 [penP] -| beta-Lactam antibiotics

Genes
- Anacy_4862: major facilitator superfamily MFS_1 [K08218]
- Anacy_3876: Beta-N-acetylhexosaminidase [K01207; EC 3.2.1.52]
- Anacy_5139: beta-lactamase [K17836; EC 3.5.2.6]
- Anacy_1841: beta-lactamase [K17836; EC 3.5.2.6]
- Anacy_2007: transcriptional regulator, TetR family [K18136]
- Anacy_4381: penicillin-binding protein, 1A family [K05366; EC 2.4.99.28, 3.4.16.4]
- Anacy_0325: penicillin-binding protein, 1A family [K05366; EC 2.4.99.28, 3.4.16.4]
- Anacy_3027: penicillin-binding protein, 1A family [K05366; EC 2.4.99.28, 3.4.16.4]
- Anacy_3181: peptidoglycan glycosyltransferase [K05515; EC 3.4.16.4]
- Anacy_4735: Peptidoglycan glycosyltransferase [K03587; EC 3.4.16.4]
- Anacy_0698: Beta-lactamase [K17838; EC 3.5.2.6]
- [EC:3.5.2.6]

The pathway described above: beta-Lactam resistance - Anabaena cylindrica
KEGG pathway acy01501
Class: Human Diseases > Drug resistance: antimicrobial

The beta-lactam antibiotics are the most widely used group of antibiotics, which exert their effect by interfering with the structural crosslinking of peptidoglycans in bacterial cell walls. Over the past decades, a rapid increase in the number of beta-lactam-resistant clinical isolates is observed. Bacterial resistance to beta-lactam antibiotics can be achieved by any of the following strategies: producing inactivating enzymes called beta-lactamases, altering the beta-lactam targets of penicillin-binding proteins (PBPs), reducing transport of beta-lactams into the periplasmic space via changes in porins, and using the mechanisms for exclusion of beta-lactams by way of efflux pumps. Resistance may result from intrinsic properties of organisms, through gene mutations, and through plasmid- and transposon-specified genes.
